A KEGG organism pathway
Organism: Chamaea fasciata (wrentit) (Eukaryotes > Animals > Birds > Passeriformes)
Projected from a reference pathway through KEGG orthologs, so not all of it need apply to this organism.
Only part of this genome's gene assignments is listed here.

## Reactions
* Phosphatidylcholine => Linoleate. Phosphatidylcholine + H2O <=> 1-Acyl-sn-glycero-3-phosphocholine + Linoleate (R07064, EC 3.1.1.4). Catalysed by secretory phospholipase A2: 136285847, PLA2G12A (136291296), PLA2G12B (136294221), PLA2G10 (136298037), PLA2G1B (136298772), 136300563, 136300564; phospholipase B1, membrane-associated: PLB1 (136287648); cytosolic phospholipase A2: PLA2G4A (136294458); calcium-independent phospholipase A2: PLA2G6 (136289879).
* Linoleate => 9(10)-EpOME. Linoleate + Oxygen + NADPH + H+ <=> 9(10)-EpOME + NADP+ + H2O (R07055, EC 1.14.14.1). Catalysed by cytochrome P450 family 2 subfamily J: 136294805, 136294806; cytochrome P450 family 3 subfamily A: 136297912.
* Linoleate => 12(13)-EpOME. Linoleate + Oxygen + NADPH + H+ <=> 12(13)-EpOME + NADP+ + H2O (R07056, EC 1.14.14.1). Catalysed by cytochrome P450 family 2 subfamily J: 136294805, 136294806; cytochrome P450 family 3 subfamily A: 136297912.

The pathway described above: Linoleic acid metabolism - Chamaea fasciata (wrentit)
KEGG pathway cfai00591
Class: Metabolism > Lipid metabolism
